EMBL GEMs Saccharopolyspora flava DSM 44771: Fatty Acid Degradation
Organism: Saccharopolyspora flava DSM 44771
3 reactions and 11 genes.
The model file names no subsystems; reactions are grouped by the subsystem or pathway that their identifiers have in BiGG, VMH, KEGG or MetaCyc, so a group may be only a fragment of its pathway.

reaction | equation | compartment | EC | gene rule | PMID
Acyl-CoA dehydrogenase (butanoyl-CoA) | Crotonoyl-CoA + H+ + Nicotinamide adenine dinucleotide - reduced → Butanoyl-CoA + Nicotinamide adenine dinucleotide | cytosol | 1.3.99.2 | WP_093414429.1 or WP_093415385.1 or WP_093416958.1 or WP_093418035.1 or WP_093419095.1 or WP_093421839.1 | -
Acyl-CoA dehydrogenase (hexanoyl-CoA) | H+ + Trans-Hex-2-enoyl-CoA + Nicotinamide adenine dinucleotide - reduced → Hexanoyl-CoA (n-C6:0CoA) + Nicotinamide adenine dinucleotide | cytosol | 1.3.1.44 | WP_093415385.1 or WP_093419095.1 or WP_093421839.1 | -
Fatty acid  CoA ligase  tetradecanoate | ATP + Coenzyme A + Tetradecanoate (n-C14:0) → AMP + Diphosphate + Tetradecanoyl-CoA (n-C14:0CoA) | cytosol | - | WP_093418102.1 or WP_093420393.1 or WP_093422750.1 or WP_093424055.1 or WP_093424295.1 | -

Genes: WP_093414429.1, WP_093415385.1, WP_093416958.1, WP_093418035.1, WP_093419095.1, WP_093421839.1, WP_093418102.1, WP_093420393.1, WP_093422750.1, WP_093424055.1, WP_093424295.1